Pathway: Carbon fixation in photosynthetic organisms - Microbacterium maritypicum
KEGG pathway mliq00710
Organism: Microbacterium maritypicum (Prokaryotes > Bacteria > Actinomycetota > Microbacterium)
The steps and any description are KEGG's general ones. This genome's genes are matched to them by orthology.
Class: Metabolism > Energy metabolism

## CAM (Crassulacean acid metabolism), dark (module M00168, complete in this genome)
1) Phosphoenolpyruvate + CO2 => Oxaloacetate. Orthophosphate + Oxaloacetate <=> H2O + Phosphoenolpyruvate + CO2 (R00345, EC 4.1.1.31). Catalysed by phosphoenolpyruvate carboxylase: NMQ05_12305.
2) Oxaloacetate => (S)-Malate. (S)-Malate + NAD+ <=> Oxaloacetate + NADH + H+ (R00342, EC 1.1.1.37). Catalysed by malate dehydrogenase: NMQ05_02640.

## Reductive pentose phosphate cycle (Calvin cycle) (module M00165, partly present)
1) CO2 + D-Ribulose 1,5-bisphosphate => 3-Phospho-D-glycerate. Reaction R00024. No gene is listed for this step.
2) 3-Phospho-D-glycerate => 3-Phospho-D-glyceroyl phosphate. ATP + 3-Phospho-D-glycerate <=> ADP + 3-Phospho-D-glyceroyl phosphate (R01512, EC 2.7.2.3). Catalysed by phosphoglycerate kinase: NMQ05_07470.
3) 3-Phospho-D-glyceroyl phosphate => D-Glyceraldehyde 3-phosphate. D-Glyceraldehyde 3-phosphate + Orthophosphate + NAD+ <=> 3-Phospho-D-glyceroyl phosphate + NADH + H+ (R01061, EC 1.2.1.12). Catalysed by glyceraldehyde 3-phosphate dehydrogenase (phosphorylating): gap (NMQ05_07465), NMQ05_12475.
4) D-Glyceraldehyde 3-phosphate <=> Glycerone phosphate (R01015, EC 5.3.1.1). Catalysed by triosephosphate isomerase (TIM): tpiA (NMQ05_07475).
5) D-Glyceraldehyde 3-phosphate + Glycerone phosphate => D-Fructose 1,6-bisphosphate. D-Fructose 1,6-bisphosphate <=> Glycerone phosphate + D-Glyceraldehyde 3-phosphate (R01068, EC 4.1.2.13). Catalysed by fructose-bisphosphate aldolase, class II: NMQ05_00595, fbaA (NMQ05_12065), NMQ05_16805.
6) D-Fructose 1,6-bisphosphate => D-Fructose 6-phosphate. D-Fructose 1,6-bisphosphate + H2O <=> D-Fructose 6-phosphate + Orthophosphate (R00762, EC 3.1.3.11). Catalysed by fructose-1,6-bisphosphatase II: glpX (NMQ05_12060).
7) D-Fructose 6-phosphate + D-Glyceraldehyde 3-phosphate <=> D-Erythrose 4-phosphate + D-Xylulose 5-phosphate (R01067, EC 2.2.1.1). Catalysed by transketolase: tkt (NMQ05_08040).
8) D-Erythrose 4-phosphate + Glycerone phosphate => Sedoheptulose 1,7-bisphosphate. Sedoheptulose 1,7-bisphosphate <=> Glycerone phosphate + D-Erythrose 4-phosphate (R01829, EC 4.1.2.13). Catalysed by fructose-bisphosphate aldolase, class II: NMQ05_00595, fbaA, NMQ05_16805.
9) From the product of step 7: D-Erythrose 4-phosphate + D-Fructose 6-phosphate => Sedoheptulose 7-phosphate + D-Glyceraldehyde 3-phosphate. Sedoheptulose 7-phosphate + D-Glyceraldehyde 3-phosphate <=> D-Erythrose 4-phosphate + D-Fructose 6-phosphate (R08575, EC 2.2.1.2). Catalysed by transaldolase: tal (NMQ05_08035).
10) From the product of step 8: Sedoheptulose 1,7-bisphosphate => Sedoheptulose 7-phosphate. Reaction R01845. No gene is listed for this step.
11) Sedoheptulose 7-phosphate + D-Glyceraldehyde 3-phosphate <=> D-Ribose 5-phosphate + D-Xylulose 5-phosphate (R01641, EC 2.2.1.1). Catalysed by transketolase: tkt.
12) D-Ribose 5-phosphate <=> D-Ribulose 5-phosphate (R01056, EC 5.3.1.6). Catalysed by ribose 5-phosphate isomerase B: NMQ05_09360.
13) From the product of step 11: D-Xylulose 5-phosphate => D-Ribulose 5-phosphate. D-Ribulose 5-phosphate <=> D-Xylulose 5-phosphate (R01529, EC 5.1.3.1). Catalysed by ribulose-phosphate 3-epimerase: rpe (NMQ05_08880).
14) D-Ribulose 5-phosphate => D-Ribulose 1,5-bisphosphate. Reaction R01523. No gene is listed for this step.

## Modules complete in this genome
* CAM (Crassulacean acid metabolism), dark (M00168)
